# Lipid metabolism > fatty acid biosynthesis > acetyl-CoA carboxylation

Organism: Aquilegia oxysepala
Source: MapMan bin assignment (PLAZA 5.0)

Lipid metabolism > fatty acid biosynthesis > acetyl-CoA carboxylation > monomeric acetyl-CoA carboxylase (1):
Aqoxy5G01966

Lipid metabolism > fatty acid biosynthesis > acetyl-CoA carboxylation > polymeric acetyl-CoA carboxylase complex (6):
Aqoxy7G02663 Aqoxy3G03593 Aqoxy1G00729 Aqoxy2G04040 Aqoxy2G00772 Aqoxy1G01347

Identifier: 5.1.3
Parent bin: Lipid metabolism > fatty acid biosynthesis
Child terms with annotated genes: Lipid metabolism > fatty acid biosynthesis > acetyl-CoA carboxylation > monomeric acetyl-CoA carboxylase (1); Lipid metabolism > fatty acid biosynthesis > acetyl-CoA carboxylation > polymeric acetyl-CoA carboxylase complex (6)
